Ferribacterium limneticum 76
============================

Carbohydrate-active enzymes of this genome, by CAZy family (locus or protein name [GenBank protein]).
Taxonomy ID: 76259
Lineage: cellular organisms; Bacteria; Pseudomonadati; Pseudomonadota; Betaproteobacteria; Rhodocyclales; Azonexaceae; Ferribacterium
Glycoside Hydrolases (GH) in 20 proteins; GlycosylTransferases (GT) in 48 proteins; Polysaccharide Lyases (PL) in 1 proteins; Carbohydrate Esterases (CE) in 3 proteins; Carbohydrate-Binding Modules (CBM) in 3 proteins

GH3 (1): KI613_10545 (NagZ) [UCV24901.1]
GH16 (1): KI613_08580 [UCV24547.1]
GH23 (7): KI613_09465 [UCV24707.1]; KI613_12385 [UCV21345.1]; KI613_03240 [UCV23574.1]; KI613_09315 [UCV24680.1]; KI613_17755 [UCV22341.1]; KI613_20700 [UCV22896.1]; KI613_07075 (MltF) [UCV24269.1]
GH23+CBM50 (1): KI613_07105 [UCV24274.1]
GH33 (1): KI613_02820 [UCV23492.1]
GH46 (1): KI613_13445 [UCV21544.1]
GH73 (1): KI613_04305 (FlgJ) [UCV23765.1]
GH102 (1): KI613_18415 (fragment) [UCV25153.1]
GH103 (1): KI613_09065 (MltB) [UCV24633.1]
GH171 (1): KI613_18460 [UCV22471.1]
GHnc (2): KI613_10055 (MltG) [UCV24813.1]; KI613_00705 [UCV23104.1]
GT2 (14): KI613_17255 [UCV22250.1]; KI613_09600 [UCV24732.1]; KI613_08565 [UCV24544.1]; KI613_09550 [UCV24722.1]; KI613_09210 [UCV24660.1]; KI613_08575 [UCV24546.1]; KI613_00940 [UCV23147.1]; KI613_08585 [UCV24548.1]; KI613_00935 [UCV23146.1]; KI613_00910 [UCV23141.1]; KI613_09570 [UCV24726.1]; KI613_08600 [UCV24551.1]; KI613_06800 (fragment) [UCV24221.1]; KI613_21035 [UCV22959.1]
GT2+GT4 (1): KI613_04445 [UCV23791.1]
GT4 (10): KI613_09640 [UCV25044.1]; KI613_17835 [UCV22357.1]; KI613_09635 [UCV24739.1]; KI613_09215 [UCV24661.1]; KI613_04475 [UCV23797.1]; KI613_09225 [UCV24663.1]; KI613_09725 [UCV24754.1]; KI613_00915 [UCV23142.1]; KI613_17810 [UCV22352.1]; KI613_09650 [UCV24741.1]
GT9 (3): KI613_19645 (WaaC) [UCV22696.1]; KI613_16295 (WaaF) [UCV22072.1]; KI613_00920 (RfaQ) [UCV23143.1]
GT19 (1): KI613_11980 (LpxB) [UCV21269.1]
GT26 (1): KI613_09240 [UCV24666.1]
GT28 (1): KI613_17440 (MurG) [UCV22285.1]
GT30 (1): KI613_19640 (WaaA) [UCV22695.1]
GT41 (1): KI613_17250 [UCV22249.1]
GT51 (3): KI613_01195 [UCV24963.1]; KI613_11090 [UCV25063.1]; KI613_19545 (MtgA) [UCV22678.1]
GT84+GH189+GH94 (1): KI613_08880 [UCV24603.1]
GT104 (1): KI613_10555 (EarP) [UCV24903.1]
GT119 (2): KI613_00710 (RodA) [UCV23105.1]; KI613_17445 (FtsW) [UCV22286.1]
GT121 (2): KI613_00925 [UCV23144.1]; KI613_09590 [UCV24730.1]
GTnc (5): KI613_09660 [UCV25045.1]; KI613_09565 [UCV24725.1]; KI613_09530 [UCV24719.1]; KI613_01420 [UCV23231.1]; KI613_09235 [UCV24665.1]
PL17 (1): KI613_09220 [UCV24662.1]
CE1 (1): KI613_14105 [UCV21669.1]
CE4 (1): KI613_20970 [UCV22946.1]
CE11 (1): KI613_17410 [UCV22279.1]
CBM50 (2): KI613_00085 [UCV22985.1]; KI613_09055 [UCV24631.1]